# Biosynthesis of siderophore group nonribosomal peptides - Pseudarthrobacter sp. NIBRBAC000502771
KEGG pathway psni01053
Organism: Pseudarthrobacter sp. NIBRBAC000502771 (Prokaryotes > Bacteria > Actinomycetota > Pseudarthrobacter)
Projected from a reference pathway through KEGG orthologs, so not all of it need apply to this organism.
Class: Metabolism > Metabolism of terpenoids and polyketides

Reactions
* Chorismate <=> Isochorismate (R01717, EC 5.4.4.2). Catalysed by menaquinone-specific isochorismate synthase: NIBR502771_10135.
* Isochorismate => Salicylate. Isochorismate <=> Salicylate + Pyruvate (R06602, EC 4.2.99.21). Catalysed by isochorismate pyruvate lyase: NIBR502771_14215.
